Pathway: Non-homologous end-joining - Malassezia globosa
KEGG pathway mgl03450
Organism: Malassezia globosa (Eukaryotes > Fungi > Basidiomycetes > Malasseziomycetes)
Genes are placed on KEGG's reference pathway by orthology. The organism may not use every step.
Class: Genetic Information Processing > Replication and repair

Nonhomologous end joining (NHEJ) eliminates DNA double-strand breaks (DSBs) by direct ligation. NHEJ involves binding of the KU heterodimer to double-stranded DNA ends, recruitment of DNA-PKcs (MRX complex in yeast), processing of ends, and recruitment of the DNA ligase IV (LIG4)-XRCC4 complex, which brings about ligation. A recent study shows that bacteria accomplish NHEJ using just two proteins (Ku and DNA ligase), whereas eukaryotes require many factors. NHEJ repairs DSBs at all stages of the cell cycle, bringing about the ligation of two DNA DSBs without the need for sequence homology, and so is error-prone.

Genes:
* MGL_1621: hypothetical protein [K10884]
* MGL_3729: hypothetical protein [K10885]
* MGL_0431: hypothetical protein [K10866; EC 3.6.-.-]
* MGL_1877: hypothetical protein [K10865]
* MGL_0868: hypothetical protein [K10981; EC 2.7.7.7]
